S-adenosylmethioninamine biosynthesis in Chelonia mydas

Class: Amine and polyamine biosynthesis. Proteins placed by automatic annotation (unreviewed entries).

Sub-pathway: S-adenosylmethioninamine from S-adenosyl-L-methionine
Step 1 of 1: adenosylmethionine decarboxylase (EC 4.1.1.50). Genes: UY3_04810 (M7BJD9)
  S-adenosyl-L-methionine + H(+) = S-adenosyl 3-(methylsulfanyl)propylamine + CO2 [RHEA:15981]
